A KEGG organism pathway
Organism: Pseudanabaena sp. ABRG5-3 (Prokaryotes > Bacteria > Cyanobacteriota > Pseudanabaena)
The steps and any description are KEGG's general ones. This genome's genes are matched to them by orthology.

## Reactions
Phenol => 4-Hydroxybenzoate. 4-Hydroxybenzoate <=> Phenol + CO2 (R01238, EC 4.1.1.61). Catalysed by flavin prenyltransferase: ubiX (ABRG53_3019).
Benzonitrile => Benzoate. Benzonitrile + 2 H2O <=> Benzoate + Ammonia (R05591, EC 3.5.5.1). Catalysed by nitrilase: ABRG53_0336.
Benzonitrile => Benzamide. Benzonitrile + H2O <=> Benzamide (R05596, EC 4.2.1.84). Catalysed by nitrile hydratase subunit alpha: nthA (ABRG53_3262); nitrile hydratase subunit beta: nthB (ABRG53_3261).

The pathway described above: Aminobenzoate degradation - Pseudanabaena sp. ABRG5-3
KEGG pathway pser00627
Class: Metabolism > Xenobiotics biodegradation and metabolism
